Pathway: Chloroalkane and chloroalkene degradation - Nitrosopumilus zosterae
KEGG pathway nzt00625
Organism: Nitrosopumilus zosterae (Prokaryotes > Archaea > Nitrososphaerota > Nitrosopumilus)
Derived from the reference map by orthology, which does not show that the pathway is active here.
Class: Metabolism > Xenobiotics biodegradation and metabolism

Reactions
- trans-3-Chloro-2-propene-1-ol => trans-3-Chloroallyl aldehyde. trans-3-Chloro-2-propene-1-ol + NAD+ <=> trans-3-Chloroallyl aldehyde + NADH + H+ (R05233, EC 1.1.1.1). Catalysed by alcohol dehydrogenase, propanol-preferring: NZOSNM25_000634, NZOSNM25_001492.
- cis-3-Chloro-2-propene-1-ol => cis-3-Chloroallyl aldehyde. cis-3-Chloro-2-propene-1-ol + NAD+ <=> cis-3-Chloroallyl aldehyde + NADH + H+ (R05234, EC 1.1.1.1). Catalysed by alcohol dehydrogenase, propanol-preferring: NZOSNM25_000634, NZOSNM25_001492.
